Organism: Paenibacillus protaetiae. Proteins placed by automatic annotation (unreviewed entries).

Sub-pathway: D-fructose 6-phosphate from D-ribulose 5-phosphate and formaldehyde
Step 1 of 2: 3-hexulose-6-phosphate synthase (EC 4.1.2.43). Genes: hxlA (ET464_10965, A0A4P6EVY9)
  D-ribulose 5-phosphate + formaldehyde = D-arabino-hex-3-ulose 6-phosphate [RHEA:25201]

Pathway: formaldehyde assimilation via RuMP pathway (one-carbon metabolism) in Paenibacillus protaetiae.
